Glycolysis in Soonwooa buanensis

Class: Carbohydrate degradation. Proteins placed by automatic annotation (unreviewed entries).

Sub-pathway: D-glyceraldehyde 3-phosphate and glycerone phosphate from D-glucose
Step 2 of 4: glucose-6-phosphate isomerase (EC 5.3.1.9). Genes: pgi (SAMN05660477_02526, A0A1T5G2D7)
  alpha-D-glucose 6-phosphate = beta-D-fructose 6-phosphate [RHEA:11816]
Step 3 of 4: 6-phosphofructokinase (EC 2.7.1.11). Genes: pfkA (SAMN05660477_02721, A0A1T5GCR4)
  beta-D-fructose 6-phosphate + ATP = beta-D-fructose 1,6-bisphosphate + ADP + H(+) [RHEA:16109]
Step 4 of 4: fructose-bisphosphate aldolase (EC 4.1.2.13). Genes: SAMN05660477_02396 (A0A1T5FX50)
  beta-D-fructose 1,6-bisphosphate = D-glyceraldehyde 3-phosphate + dihydroxyacetone phosphate [RHEA:14729]

Sub-pathway: D-glyceraldehyde 3-phosphate from glycerone phosphate
Step 1 of 1: triose-phosphate isomerase (EC 5.3.1.1). Genes: tpiA (SAMN05660477_00582, A0A1T5D3R4)
  D-glyceraldehyde 3-phosphate = dihydroxyacetone phosphate [RHEA:18585]

Sub-pathway: pyruvate from D-glyceraldehyde 3-phosphate
Step 2 of 5: phosphoglycerate kinase (EC 2.7.2.3). Genes: pgk (SAMN05660477_02330, A0A1T5FVJ9)
  (2R)-3-phosphoglycerate + ATP = (2R)-3-phospho-glyceroyl phosphate + ADP [RHEA:14801]
Step 3 of 5: phosphoglycerate mutase (2,3-diphosphoglycerate-dependent) (EC 5.4.2.11); phosphoglycerate mutase (2,3-diphosphoglycerate-independent) (EC 5.4.2.12). Genes: gpmI (SAMN05660477_00085, A0A1T5CID0)
  (2R)-2-phosphoglycerate = (2R)-3-phosphoglycerate [RHEA:15901]
Step 4 of 5: phosphopyruvate hydratase (EC 4.2.1.11). Genes: eno (SAMN05660477_01289, A0A1T5ECN6)
  (2R)-2-phosphoglycerate = phosphoenolpyruvate + H2O [RHEA:10164]
Step 5 of 5: pyruvate kinase (EC 2.7.1.40). Genes: SAMN05660477_00762 (A0A1T5DJ93)
  pyruvate + ATP = phosphoenolpyruvate + ADP + H(+) [RHEA:18157]
